Path2Models BMID000000142229: Synthesis and degradation of ketone bodies
Organism: Marinobacter sp. BSs20148
3 reactions and 6 genes.
The model assigns no subsystems; reactions are grouped by the KEGG pathway of their KEGG reaction, so a group may be only a fragment of its pathway. Arrows are two-way because the pipeline did not curate directions.

reaction | equation | compartment | EC | gene rule | PMID
Acetyl-CoA:acetyl-CoA C-acetyltransferase | CoA + acetoacetyl-CoA(4-) <-> 2 acetyl-CoA(4-) | intracellular | 2.3.1.16, 2.3.1.9 | MRBBS_2574 or MRBBS_3167 or MRBBS_3171 or MRBBS_3216 | -
(S)-3-hydroxy-3-methylglutaryl-CoA acetoacetate-lyase (acetyl-CoA-forming) | acetoacetate + acetyl-CoA(4-) <-> (3S)-3-hydroxy-3-methylglutaryl-CoA(5-) | intracellular | 4.1.3.4 | MRBBS_2582 | -
(R)-3-Hydroxybutanoate:NAD+ oxidoreductase | (R)-3-hydroxybutanoate + NAD(+) <-> H(+) + NADH(2-) + acetoacetate | intracellular | 1.1.1.30 | MRBBS_0104 | -

Genes: MRBBS_2574, MRBBS_3167, MRBBS_3171, MRBBS_3216, MRBBS_2582, MRBBS_0104